Protein biosynthesis > translation elongation > eEF1 aminoacyl-tRNA binding factor activity > aminoacyl-tRNA binding factor (eEF1A)
Tarenaya hassleriana, MapMan bin assignment (PLAZA 5.0)

Identifier: 17.5.1.1
Parent bin: Protein biosynthesis > translation elongation > eEF1 aminoacyl-tRNA binding factor activity

Genes assigned to this bin (8):
THA.LOC104826361 THA.LOC104800469 THA.LOC104810843 THA.LOC104814836 THA.LOC104815750 THA.LOC104826360 THA.LOC104800612 THA.LOC104815751
